Pathway: Integrated stress response (ISR) signaling pathway - Acidipropionibacterium jensenii
KEGG pathway aji04156
Organism: Acidipropionibacterium jensenii (Prokaryotes > Bacteria > Actinomycetota > Acidipropionibacterium)
Derived from the reference map by orthology, which does not show that the pathway is active here.
Only part of this genome's gene assignments is listed here.
Class: Cellular Processes > Cell growth and death

Genes:
groL (C0Z10_00500): chaperonin GroEL [K04077; EC 5.6.1.7]
groL (C0Z10_03440): chaperonin GroEL [K04077; EC 5.6.1.7]
